Pathway: Nonribosomal peptide structures - Lysinibacillus irui
KEGG pathway liu01054
Organism: Lysinibacillus irui (Prokaryotes > Bacteria > Bacilli > Lysinibacillus)
The steps and any description are KEGG's general ones. This genome's genes are matched to them by orthology.
Class: Metabolism > Metabolism of terpenoids and polyketides

Genes
- OU989_19260: amino acid racemase [K01779; EC 5.1.1.13]

Compounds on the reference map, across all species
L-Serine; Viomycin; Bleomycin B2; Microcystin LR; Gramicidin S; Pristinamycin IA; Mycosubtilin; Tyrocidine; Fengycin; Surfactin; Lichenysin D; Iturin A; Bacillomycin D; Syringomycin; Bacitracin A; Aminomalonyl-[acp]; Colibactin
